L-kynurenine degradation in Dufourea novaeangliae

Class: Amino-acid degradation. Proteins placed by automatic annotation (unreviewed entries).

Sub-pathway: kynurenate from L-kynurenine
Step 1 of 2: cysteine-S-conjugate beta-lyase (EC 4.4.1.13). Genes: WN55_00637 (A0A154NYC4)
  an S-substituted L-cysteine + H2O = a thiol + pyruvate + NH4(+) [RHEA:18121]
